Pathway: Sphingolipid metabolism - Lingula anatina
KEGG pathway lak00600
Organism: Lingula anatina (Eukaryotes > Animals > other Protostomes > Brachiopoda)
Projected from a reference pathway through KEGG orthologs, so not all of it need apply to this organism.
Class: Metabolism > Lipid metabolism

Sphingosine biosynthesis (module M00099, complete in this genome)
Step 1: Palmitoyl-CoA => 3-Dehydrosphinganine. Palmitoyl-CoA + L-Serine <=> 3-Dehydrosphinganine + CoA + CO2 (R01281, EC 2.3.1.50). Catalysed by serine palmitoyltransferase: 106152894, 106170646, 106170711, 106173331.
Step 2: 3-Dehydrosphinganine => Sphinganine. Sphinganine + NADP+ <=> 3-Dehydrosphinganine + NADPH + H+ (R02978, EC 1.1.1.102). Catalysed by 3-dehydrosphinganine reductase: 106152972, 106158022.
Step 3: Sphinganine => Dihydroceramide. Acyl-CoA + Sphinganine <=> CoA + Dihydroceramide (R06517, EC 2.3.1.291, 2.3.1.299). Catalysed by sphingoid base N-stearoyltransferase: 106174562; sphingoid base N-palmitoyltransferase: 106153017, 106153023.
Step 4: Dihydroceramide => N-Acylsphingosine. Dihydroceramide + 2 Ferrocytochrome b5 + Oxygen + 2 H+ <=> N-Acylsphingosine + 2 Ferricytochrome b5 + 2 H2O (R06519, EC 1.14.19.17). Catalysed by sphingolipid 4-desaturase/C4-monooxygenase: 106160143, 106161831.
Step 5: N-Acylsphingosine => Sphingosine. N-Acylsphingosine + H2O <=> Fatty acid + Sphingosine (R01494, EC 3.5.1.23). Catalysed by alkaline ceramidase: 106150740; acid ceramidase: 106155763, 106155770; neutral ceramidase: 106168243, 106168246.

Sphingosine degradation (module M00100, complete in this genome)
Step 1: Sphingosine => Sphingosine 1-phosphate. Sphingosine + ATP <=> Sphingosine 1-phosphate + ADP (R01926, EC 2.7.1.91). Catalysed by sphingosine kinase: LOC106164905 (106164905).
Step 2: Sphingosine 1-phosphate => Ethanolamine phosphate. Sphingosine 1-phosphate <=> Ethanolamine phosphate + Hexadecenal (R06516, EC 4.1.2.27). Catalysed by sphinganine-1-phosphate aldolase: 106154808, 106164601, 106177120.

Sulfoglycolipids biosynthesis, ceramide/1-alkyl-2-acylglycerol => sulfatide/seminolipid (module M00067, complete in this genome)
Step 1: N-Acylsphingosine => Galactosylceramide. UDP-alpha-D-galactose + N-Acylsphingosine <=> UDP + Galactosylceramide (R01500, EC 2.4.1.47). Catalysed by ceramide galactosyltransferase: 106160069, 106160895, 106164760, 106177649, 112041410.
Step 2: Galactosylceramide => Sulfatide. 3'-Phosphoadenylyl sulfate + Galactosylceramide <=> Adenosine 3',5'-bisphosphate + Sulfatide (R04017, EC 2.8.2.11). Catalysed by galactosylceramide sulfotransferase: 106153629, LOC106154018 (106154018), 106154073, LOC106155679 (106155679), LOC106156276 (106156276), LOC106156277 (106156277), LOC106156283 (106156283), LOC106159088 (106159088), LOC106159096 (106159096), LOC106160198 (106160198), 106160924, LOC106161989 (106161989), LOC106162255 (106162255), LOC106164151 (106164151), LOC106166646 (106166646), LOC106170356 (106170356), LOC106171690 (106171690), LOC106171867 (106171867), LOC106172409 (106172409), LOC106175180 (106175180), LOC106179506 (106179506), 106179530, 106179532, LOC106179917 (106179917), LOC106179919 (106179919), LOC106180732 (106180732), LOC112041344 (112041344), LOC112042150 (112042150).
Step 3: New starting compound: 1-Alkyl-2-acylglycerol => Galactosyl-1-alkyl-2-acylglycerol. 1-Alkyl-2-acylglycerol + UDP-alpha-D-galactose <=> Galactosyl-1-alkyl-2-acylglycerol + UDP (R10804, EC 2.4.1.47). Catalysed by ceramide galactosyltransferase: 106160069, 106160895, 106164760, 106177649, 112041410.
Step 4: Galactosyl-1-alkyl-2-acylglycerol => Seminolipid. 3'-Phosphoadenylyl sulfate + Galactosyl-1-alkyl-2-acylglycerol <=> Adenosine 3',5'-bisphosphate + Seminolipid (R10805, EC 2.8.2.11). Catalysed by galactosylceramide sulfotransferase: 106153629, LOC106154018, 106154073, LOC106155679, LOC106156276, LOC106156277, LOC106156283, LOC106159088, LOC106159096, LOC106160198, 106160924, LOC106161989, LOC106162255, LOC106164151, LOC106166646, LOC106170356, LOC106171690, LOC106171867, LOC106172409, LOC106175180, LOC106179506, 106179530, 106179532, LOC106179917, LOC106179919, LOC106180732, LOC112041344, LOC112042150.

Further reactions
* N-Acylsphingosine => Glucosylceramide. UDP-glucose + N-Acylsphingosine <=> UDP + Glucosylceramide (R01497, EC 2.4.1.80). Catalysed by ceramide glucosyltransferase: 106163876.
* Dihydroceramide => Sphinganine. Dihydroceramide + H2O <=> Fatty acid + Sphinganine (R06518, EC 3.5.1.23). Catalysed by dihydroceramidase: LOC106156791 (106156791); acid ceramidase: 106155763, 106155770; neutral ceramidase: 106168243, 106168246.
* Sphinganine => Sphinganine 1-phosphate. ATP + Sphinganine <=> ADP + Sphinganine 1-phosphate (R02976, EC 2.7.1.91). Catalysed by sphingosine kinase: LOC106164905.
* Sphinganine 1-phosphate => Ethanolamine phosphate. Sphinganine 1-phosphate <=> Ethanolamine phosphate + Hexadecanal (R02464, EC 4.1.2.27). Catalysed by sphinganine-1-phosphate aldolase: 106154808, 106164601, 106177120.
* Sphinganine 1-phosphate => Sphinganine. Sphinganine 1-phosphate + H2O <=> Sphinganine + Orthophosphate (R06520, EC 3.1.3.4). Catalysed by phospholipid phosphatase: LOC106171462 (106171462); sphingosine-1-phosphate phosphatase 1: 106165271.
* Phytoceramide => Phytosphingosine. Phytoceramide + H2O <=> Fatty acid + Phytosphingosine (R06528, EC 3.5.1.23). Catalysed by acid ceramidase: 106155763, 106155770; neutral ceramidase: 106168243, 106168246.
* N-Acylsphingosine => Ceramide 1-phosphate. ATP + N-Acylsphingosine <=> ADP + Ceramide 1-phosphate (R01495, EC 2.7.1.138). Catalysed by ceramide kinase: 106178654.
* Ceramide 1-phosphate => N-Acylsphingosine. Ceramide 1-phosphate + H2O <=> N-Acylsphingosine + Orthophosphate (R06522, EC 3.1.3.4). Catalysed by phospholipid phosphatase: LOC106171462; sphingosine-1-phosphate phosphatase 1: 106165271.
* Galactosylceramide => N-Acylsphingosine. Galactosylceramide + H2O <=> D-Galactose + N-Acylsphingosine (R03617, EC 3.2.1.46). Catalysed by galactosylceramidase: 106155714, 106166909, 106168495.
* N-Acylsphingosine => Ceramide phosphoethanolamine. CDP-ethanolamine + N-Acylsphingosine <=> CMP + Ceramide phosphoethanolamine (R01503, EC 2.7.8.48). Catalysed by ceramide phosphoethanolamine synthase: 106181082.
* Sphingomyelin => N-Acylsphingosine. Sphingomyelin + H2O <=> N-Acylsphingosine + Choline phosphate (R02541, EC 3.1.4.12). Catalysed by sphingomyelin phosphodiesterase: LOC106162855 (106162855); sphingomyelin phosphodiesterase 2: 106178186; sphingomyelin phosphodiesterase 3: 106157820, 106163622; ectonucleotide pyrophosphatase/phosphodiesterase family member 7: 106167338.
* N-Acylsphingosine => Ceramide phosphoethanolamine. Phosphatidylethanolamine + N-Acylsphingosine <=> Ceramide phosphoethanolamine + 1,2-Diacyl-sn-glycerol (R13541, EC 2.7.8.48). Catalysed by ceramide phosphoethanolamine synthase / phosphatidylethanolamine phospholipase C: LOC106167162 (106167162).
* Digalactosylceramide => Galactosylceramide. Digalactosylceramide + H2O <=> Galactosylceramide + D-Galactose (R04019, EC 3.2.1.22). Catalysed by alpha-galactosidase: 106155315, LOC106163087 (106163087).
* Sulfatide => Galactosylceramide. Sulfatide + H2O <=> Galactosylceramide + Sulfate (R04856, EC 3.1.6.8). Catalysed by arylsulfatase A: LOC106156516 (106156516).
* Digalactosylceramide => Digalactosylceramide sulfate. 3'-Phosphoadenylyl sulfate + Digalactosylceramide <=> Adenosine 3',5'-bisphosphate + Digalactosylceramide sulfate (R05105, EC 2.8.2.11). Catalysed by galactosylceramide sulfotransferase: 106153629, LOC106154018, 106154073, LOC106155679, LOC106156276, LOC106156277, LOC106156283, LOC106159088, LOC106159096, LOC106160198, 106160924, LOC106161989, LOC106162255, LOC106164151, LOC106166646, LOC106170356, LOC106171690, LOC106171867, LOC106172409, LOC106175180, LOC106179506, 106179530, 106179532, LOC106179917, LOC106179919, LOC106180732, LOC112041344, LOC112042150.
* Sphingosine => N-Acylsphingosine. Acyl-CoA + Sphingosine <=> CoA + N-Acylsphingosine (R01496, EC 2.3.1.291, 2.3.1.299). Catalysed by sphingoid base N-stearoyltransferase: 106174562; sphingoid base N-palmitoyltransferase: 106153017, 106153023.
* Sphingosine => Psychosine. UDP-alpha-D-galactose + Sphingosine <=> UDP + Psychosine (R01928, EC 2.4.1.47). Catalysed by ceramide galactosyltransferase: 106160069, 106160895, 106164760, 106177649, 112041410.
* Psychosine => Sphingosine. Psychosine + H2O <=> D-Galactose + Sphingosine (R13179, EC 3.2.1.46). Catalysed by galactosylceramidase: 106155714, 106166909, 106168495.
* Glucosylceramide => N-Acylsphingosine. Glucosylceramide + H2O <=> D-Glucose + N-Acylsphingosine (R01498, EC 3.2.1.45). Catalysed by glucosylceramidase: 106154755, 106159240; non-lysosomal glucosylceramidase: 106159236, 106170518.
* Lactosylceramide => Glucosylceramide. Lactosylceramide + H2O <=> Glucosylceramide + D-Galactose (R03355, EC 3.2.1.23). Catalysed by beta-galactosidase: 106167554.
* Lactosylceramide => Lactosylceramide sulfate. 3'-Phosphoadenylyl sulfate + Lactosylceramide <=> Adenosine 3',5'-bisphosphate + Lactosylceramide sulfate (R12960, EC 2.8.2.11). Catalysed by galactosylceramide sulfotransferase: 106153629, LOC106154018, 106154073, LOC106155679, LOC106156276, LOC106156277, LOC106156283, LOC106159088, LOC106159096, LOC106160198, 106160924, LOC106161989, LOC106162255, LOC106164151, LOC106166646, LOC106170356, LOC106171690, LOC106171867, LOC106172409, LOC106175180, LOC106179506, 106179530, 106179532, LOC106179917, LOC106179919, LOC106180732, LOC112041344, LOC112042150.
* Lactosylceramide sulfate => Lactosylceramide. Lactosylceramide sulfate + H2O <=> Lactosylceramide + Sulfate (R12961, EC 3.1.6.8). Catalysed by arylsulfatase A: LOC106156516.
* Lactosylceramide sulfate => Gangliotriaosylceramide-II3 sulfate. UDP-N-acetyl-D-galactosamine + Lactosylceramide sulfate <=> UDP + Gangliotriaosylceramide-II3 sulfate (R12962, EC 2.4.1.92). Catalysed by (N-Acetylneuraminyl)-galactosylglucosylceramide N-acetylgalactosaminyltransferase: LOC106162682 (106162682).
* Gangliotriaosylceramide-II3 sulfate => Lactosylceramide sulfate. Gangliotriaosylceramide-II3 sulfate + H2O <=> Lactosylceramide sulfate + N-Acetyl-D-galactosamine (R12963, EC 3.2.1.52). Catalysed by hexosaminidase: 106155065, 106155086, 106171729, 106171732, 106178458.
* Sphingosine 1-phosphate => Sphingosine. Sphingosine 1-phosphate + H2O <=> Sphingosine + Orthophosphate (R06521, EC 3.1.3.4). Catalysed by phospholipid phosphatase: LOC106171462; sphingosine-1-phosphate phosphatase 1: 106165271.
* Globoside => alpha-D-Galactosyl-(1->4)-beta-D-galactosyl-(1->4)-beta-D-glucosyl-(1<->1)-ceramide. alpha-D-Galactosyl-(1->4)-beta-D-galactosyl-(1->4)-beta-D-glucosyl-(1<->1)-ceramide + N-Acetyl-D-galactosamine <=> Globoside + H2O (R04184, EC 3.2.1.52). Catalysed by hexosaminidase: 106155065, 106155086, 106171729, 106171732, 106178458.
* alpha-D-Galactosyl-(1->4)-beta-D-galactosyl-(1->4)-beta-D-glucosyl-(1<->1)-ceramide => Lactosylceramide. alpha-D-Galactosyl-(1->4)-beta-D-galactosyl-(1->4)-beta-D-glucosyl-(1<->1)-ceramide + H2O <=> D-Galactose + Lactosylceramide (R03618, EC 3.2.1.22). Catalysed by alpha-galactosidase: 106155315, LOC106163087.
* D-Galactosyl-N-acetyl-D-galactosaminyl-(N-acetylneuraminyl)-D-galactosyl-D-glucosylceramide => N-Acetyl-D-galactosaminyl-(N-acetylneuraminyl)-D-galactosyl-D-glucosylceramide. D-Galactosyl-N-acetyl-D-galactosaminyl-(N-acetylneuraminyl)-D-galactosyl-D-glucosylceramide + H2O <=> N-Acetyl-D-galactosaminyl-(N-acetylneuraminyl)-D-galactosyl-D-glucosylceramide + D-Galactose (R04633, EC 3.2.1.23). Catalysed by beta-galactosidase: 106167554.
* N-Acetyl-D-galactosaminyl-(N-acetylneuraminyl)-D-galactosyl-D-glucosylceramide => GM3. N-Acetyl-D-galactosaminyl-(N-acetylneuraminyl)-D-galactosyl-D-glucosylceramide + H2O <=> GM3 + N-Acetyl-D-galactosamine (R04586, EC 3.2.1.52). Catalysed by hexosaminidase: 106155065, 106155086, 106171729, 106171732, 106178458.
* GA1 => GA2. GA1 + H2O <=> GA2 + D-Galactose (R05112, EC 3.2.1.23). Catalysed by beta-galactosidase: 106167554.
* GA2 => Lactosylceramide. GA2 + H2O <=> Lactosylceramide + N-Acetyl-D-galactosamine (R03492, EC 3.2.1.52). Catalysed by hexosaminidase: 106155065, 106155086, 106171729, 106171732, 106178458.
* D-Glucosylsphingosine => Sphingosine. D-Glucosylsphingosine + H2O <=> D-Glucose + Sphingosine (R13178, EC 3.2.1.45). Catalysed by glucosylceramidase: 106154755, 106159240; non-lysosomal glucosylceramidase: 106159236, 106170518.

Other genes on the map
* 106152000: ganglioside GM2 activator [K12383]
* 106158179: uncharacterized protein LOC106158179 [K12383]
* 106161995: ganglioside GM2 activator [K12383]
* 106173112: ganglioside GM2 activator [K12383]
* 106177757: uncharacterized protein LOC106177757 [K12383]
* 106178074: ganglioside GM2 activator-like [K12383]
* 106180434: ganglioside GM2 activator [K12383]
* 106152701: prosaposin [K12382]
* 106160172: prosaposin isoform X1 [K12382]

Modules complete in this genome
* Sphingosine biosynthesis (M00099)
* Sphingosine degradation (M00100)
* Sulfoglycolipids biosynthesis, ceramide/1-alkyl-2-acylglycerol => sulfatide/seminolipid (M00067)
* Ceramide biosynthesis (M00094)
